Carbon fixation pathways in prokaryotes - Methanolobus zinderi
KEGG pathway mzi00720
Organism: Methanolobus zinderi (Prokaryotes > Archaea > Methanobacteriota > Methanolobus)
Projected from a reference pathway through KEGG orthologs, so not all of it need apply to this organism.
Only part of this genome's gene assignments is listed here.
Class: Metabolism > Energy metabolism

Reductive citrate cycle (Arnon-Buchanan cycle) (module M00173, partly present):
1. Acetyl-CoA => Pyruvate. 2 Reduced ferredoxin + Acetyl-CoA + CO2 + 2 H+ <=> 2 Oxidized ferredoxin + Pyruvate + CoA (R01196, EC 1.2.7.1, 1.2.7.11). Catalysed by pyruvate ferredoxin oxidoreductase alpha subunit: porA (HWN40_01165); pyruvate ferredoxin oxidoreductase beta subunit: HWN40_01160; pyruvate ferredoxin oxidoreductase delta subunit: HWN40_01170; pyruvate ferredoxin oxidoreductase gamma subunit: HWN40_01175; 2-oxoglutarate/2-oxoacid ferredoxin oxidoreductase subunit alpha: HWN40_08815; 2-oxoglutarate/2-oxoacid ferredoxin oxidoreductase subunit beta: HWN40_08810.
2. Pyruvate => Phosphoenolpyruvate. ATP + Pyruvate + H2O <=> AMP + Phosphoenolpyruvate + Orthophosphate (R00199, EC 2.7.9.2). Catalysed by pyruvate, water dikinase: ppsA (HWN40_00145), HWN40_06300. Alternatively: ATP + Pyruvate + Orthophosphate <=> AMP + Phosphoenolpyruvate + Diphosphate (R00206, EC 2.7.9.1). Catalysed by pyruvate, orthophosphate dikinase: HWN40_04210.
3. Phosphoenolpyruvate => Oxaloacetate. Orthophosphate + Oxaloacetate <=> H2O + Phosphoenolpyruvate + CO2 (R00345, EC 4.1.1.31). Catalysed by phosphoenolpyruvate carboxylase: HWN40_06875.
  Alternative to steps 2-3: Pyruvate => Oxaloacetate. ATP + Pyruvate + HCO3- <=> ADP + Orthophosphate + Oxaloacetate (R00344, EC 6.4.1.1). Catalysed by pyruvate carboxylase subunit A: HWN40_03905; pyruvate carboxylase subunit B: oadA (HWN40_03910).
4. Oxaloacetate => (S)-Malate. (S)-Malate + NAD+ <=> Oxaloacetate + NADH + H+ (R00342, EC 1.1.1.37). Catalysed by malate dehydrogenase: mdh (HWN40_11450).
5. (S)-Malate <=> Fumarate. (S)-Malate <=> Fumarate + H2O (R01082, EC 4.2.1.2). Catalysed by fumarate hydratase subunit alpha: HWN40_04465; fumarate hydratase subunit beta: HWN40_04460.
6. Fumarate <=> Succinate. Quinone + Succinate <=> Hydroquinone + Fumarate (R02164, EC 1.3.5.1). Catalysed by succinate dehydrogenase flavoprotein subunit: HWN40_07480; succinate dehydrogenase iron-sulfur subunit: HWN40_07485.
7. Succinate => Succinyl-CoA. Reaction R00405.
8. Succinyl-CoA => 2-Oxoglutarate. 2 Reduced ferredoxin + Succinyl-CoA + CO2 + 2 H+ <=> 2 Oxidized ferredoxin + 2-Oxoglutarate + CoA (R01197, EC 1.2.7.11, 1.2.7.3). Catalysed by 2-oxoglutarate/2-oxoacid ferredoxin oxidoreductase subunit alpha: HWN40_08815; 2-oxoglutarate/2-oxoacid ferredoxin oxidoreductase subunit beta: HWN40_08810.
9. 2-Oxoglutarate => Isocitrate. Isocitrate + NADP+ <=> 2-Oxoglutarate + CO2 + NADPH + H+ (R00267, EC 1.1.1.42). Catalysed by isocitrate dehydrogenase: HWN40_03310.
10. Isocitrate => cis-Aconitate. Isocitrate <=> cis-Aconitate + H2O (R01900, EC 4.2.1.3). Catalysed by aconitate hydratase: acnA (HWN40_05755).
11. cis-Aconitate => Citrate. Citrate <=> cis-Aconitate + H2O (R01325, EC 4.2.1.3). Catalysed by aconitate hydratase: acnA.
12. Citrate => (3S)-Citryl-CoA. Reaction R01322.
13. (3S)-Citryl-CoA => Oxaloacetate + Acetyl-CoA. Reaction R00354.

Further reactions:
  Acetoacetyl-CoA => Acetyl-CoA. 2 Acetyl-CoA <=> CoA + Acetoacetyl-CoA (R00238, EC 2.3.1.9). Catalysed by acetyl-CoA C-acetyltransferase: HWN40_00690.
  CO2 => CO. CO + H2O + 2 Oxidized ferredoxin <=> CO2 + 2 Reduced ferredoxin + 2 H+ (R07157, EC 1.2.7.4). Catalysed by anaerobic carbon-monoxide dehydrogenase catalytic subunit: cooS (HWN40_01045).
  10-Formyltetrahydrofolate => 5,10-Methenyltetrahydrofolate. 5,10-Methenyltetrahydrofolate + H2O <=> 10-Formyltetrahydrofolate + H+ (R01655, EC 3.5.4.9). Catalysed by methylenetetrahydrofolate dehydrogenase (NADP+) / methenyltetrahydrofolate cyclohydrolase: HWN40_13000.
  5,10-Methenyltetrahydrofolate => 5,10-Methylenetetrahydrofolate. 5,10-Methylenetetrahydrofolate + NADP+ <=> 5,10-Methenyltetrahydrofolate + NADPH (R01220, EC 1.5.1.5). Catalysed by methylenetetrahydrofolate dehydrogenase (NADP+) / methenyltetrahydrofolate cyclohydrolase: HWN40_13000.
  5,10-Methylenetetrahydrofolate => 5-Methyltetrahydrofolate. 5-Methyltetrahydrofolate + NAD+ <=> 5,10-Methylenetetrahydrofolate + NADH + H+ (R07168, EC 1.5.1.54). Catalysed by methylenetetrahydrofolate reductase (NADH): HWN40_13045.
  CO + 5-Methyltetrahydrofolate => Acetyl-CoA + Tetrahydrofolate. Tetrahydrofolate + Acetyl-CoA <=> 5-Methyltetrahydrofolate + CoA + CO (R10243, EC 2.1.1.258, 2.3.1.169). Catalysed by acetyl-CoA decarbonylase/synthase, CODH/ACS complex subunit delta: cdhD (HWN40_08245); acetyl-CoA decarbonylase/synthase, CODH/ACS complex subunit gamma: HWN40_08250.
  Fumarate <=> Succinate. Fumarate + Coenzyme M + Coenzyme B <=> Succinate + Coenzyme M 7-mercaptoheptanoylthreonine-phosphate heterodisulfide (R10660, EC 1.3.4.1). Catalysed by fumarate reductase (CoM/CoB) subunit B: HWN40_01325.
  Acetate => Acetyl-CoA. ATP + Acetate + CoA <=> AMP + Diphosphate + Acetyl-CoA (R00235, EC 6.2.1.1). Catalysed by acetyl-CoA synthetase: acs (HWN40_02685), HWN40_07275, acs (HWN40_12850).
